MapMan bin: Phytohormone action > gibberellin > perception and signal transduction > signal transducer (DELLA)
Species: Physcomitrium patens
Database: MapMan bin assignment (PLAZA 5.0)
Identifier: 11.6.2.2
Parent bin: Phytohormone action > gibberellin > perception and signal transduction

Genes assigned to this bin (4):
- LOC112275164 (DELLA protein 1)
- LOC112293568 (DELLA protein RGL3)
- LOC112278713 (uncharacterized LOC112278713)
- LOC112296036 (protein SLENDER RICE1-LIKE 1)
